# Nitrotoluene degradation - Scandinavium goeteborgense
KEGG pathway sgoe00633
Organism: Scandinavium goeteborgense (Prokaryotes > Bacteria > Enterobacteria > Scandinavium)
Derived from the reference map by orthology, which does not show that the pathway is active here.
Class: Metabolism > Xenobiotics biodegradation and metabolism

[Reactions]
* Trinitrotoluene => 4-Hydroxylamino-2,6-dinitrotoluene. Trinitrotoluene + 2 NADPH + 2 H+ <=> 4-Hydroxylamino-2,6-dinitrotoluene + 2 NADP+ + H2O (R08014, EC 1.-.-.-). Catalysed by nitroreductase: nfsA (A8O29_015315); nitroreductase / dihydropteridine reductase: nfsB (A8O29_016705); N-ethylmaleimide reductase: A8O29_010490, A8O29_000430, A8O29_000620.
* Trinitrotoluene => 4-Hydroxylamino-2,6-dinitrotoluene. Trinitrotoluene + 2 NADH + 2 H+ <=> 4-Hydroxylamino-2,6-dinitrotoluene + 2 NAD+ + H2O (R08017, EC 1.-.-.-). Catalysed by nitroreductase: nfsA; nitroreductase / dihydropteridine reductase: nfsB; N-ethylmaleimide reductase: A8O29_010490, A8O29_000430, A8O29_000620.
* Trinitrotoluene => 2-Hydroxylamino-4,6-dinitrotoluene. Trinitrotoluene + 2 NADH + 2 H+ <=> 2-Hydroxylamino-4,6-dinitrotoluene + 2 NAD+ + H2O (R08042, EC 1.-.-.-). Catalysed by nitroreductase: nfsA; nitroreductase / dihydropteridine reductase: nfsB; N-ethylmaleimide reductase: A8O29_010490, A8O29_000430, A8O29_000620.
